N(7)-methylguanine-tRNA biosynthesis in Aspergillus welwitschiae

Class: tRNA modification. Proteins placed by automatic annotation (unreviewed entries).

Member: tRNA (guanine(46)-N(7))-methyltransferase (EC 2.1.1.33). Genes: TRM8 (BDQ94DRAFT_137409, A0A3F3QDG9)
  guanosine(46) in tRNA + S-adenosyl-L-methionine = N(7)-methylguanosine(46) in tRNA + S-adenosyl-L-homocysteine [RHEA:42708]
Other members. Genes: BDQ94DRAFT_100202 (A0A3F3PPN1)
